D-myo-inositol (1,4,5)-trisphosphate degradation

Organism: Zea mays Il14H
Source: MaizeGDB_E2P2_Il14H E2P2 pathway table (computationally predicted pathway/genome database)

Identifier: PWY-6363
Pathway class: Cyclitol Degradation
Linked pathways: myo-inositol -> 3-phosphoinositide biosynthesis -> D-myo-inositol (1,4,5)-trisphosphate biosynthesis; D-myo-inositol (1,4,5)-trisphosphate -> D-myo-inositol (1,4,5)-trisphosphate biosynthesis
Evidence in the reference record: computational

Summary (from the reference record of this pathway):
Summary from MetaCyc: D-myo-inositol (1,4,5)-trisphosphate is a secondary messenger molecule used in signal transduction and lipid signaling in eukaryotic cells. It mediates the biological response of a large number of hormones and neurotransmitters in target cells by regulating calcium release from intracellular stores. D-myo-inositol (1,4,5)-trisphosphate is synthesized by hydrolysis of phosphatidylinositol 4,5-bisphosphate (PIP2), a phospholipid that is located in the plasma membrane, by the action of phospholipase C, as described in D-myo-inositol (1,4,5)-trisphosphate biosynthesis. Once formed, the levels of D-myo-inositol (1,4,5)-trisphosphate are tightly regulated by two mechanisms. In the first mechanism, which is described in this pathway, the compound is dephosphorylated in three successive steps, via D-myo-inositol (1,4)-bisphosphate and 1D-myo-inositol 4-monophosphate [PMID 6285891, 6095097], providing myo-inositol that can be recycled to the plasma membrane as posphatidylinositol. In the second mechanism, D-myo-inositol (1,4,5)-trisphosphate is phosphorylated further to generate additional phosphoinositol compounds, many of which play key roles in various cellular processes (see D-myo-inositol (1,3,4)-trisphosphate biosynthesis).

Reaction steps:
1. H2O + D-myo-inositol (1,4,5)-trisphosphate => D-myo-inositol (1,4)-bisphosphate + phosphate (EC 3.1.3.56; 3.1.3.56-RXN)
   enzyme: inositol-polyphosphate 5-phosphatase, encoded by Zm00028ab104260, Zm00028ab248370, Zm00028ab301830, Zm00028ab314900, Zm00028ab325820
2. D-myo-inositol (1,4)-bisphosphate + H2O => phosphate + 1D-myo-inositol 4-monophosphate (EC 3.1.3.57; 3.1.3.57-RXN)
   no enzyme is linked to this step in the database
3. 1D-myo-inositol 4-monophosphate + H2O => myo-inositol + phosphate (EC 3.1.3.25; RXN-10952)
   enzyme: inositol-phosphate phosphatase, encoded by Zm00028ab050160, Zm00028ab213330, Zm00028ab341920

Genes (8): Zm00028ab104260, Zm00028ab248370, Zm00028ab301830, Zm00028ab314900, Zm00028ab325820, Zm00028ab050160, Zm00028ab213330, Zm00028ab341920
